One subsystem of KBase model GCF_000196855.1, a genome-scale metabolic model of Leuconostoc gasicomitatum LMG 18811: 8 reactions and 11 genes.
The model file names no subsystems; reactions are grouped by the subsystem or pathway that their identifiers have in BiGG, VMH, KEGG or MetaCyc, so a group may be only a fragment of its pathway.

- 2 Cytochrome c3+ + D-Lactate <-> Pyruvate + 2 H+ + 2 Cytochrome c2+ in the cytosol. (R)-Lactate:ferricytochrome-c 2-oxidoreductase (EC 1.1.2.4), encoded by LEGAS_RS00535 and LEGAS_RS07040 and dld and LEGAS_RS00260 and LEGAS_RS01625.
- O2 + Phosphate + Pyruvate + H+ -> CO2 + H2O2 + Acetylphosphate in the cytosol. Pyruvate:oxygen 2-oxidoreductase (phosphorylating) (EC 1.2.3.3), encoded by spxB.
- H2O + Acetylphosphate -> Phosphate + Acetate + H+ in the cytosol. Acetyl phosphate phosphohydrolase (EC 3.6.1.7), encoded by LEGAS_RS06975.
- NAD + D-Lactate <-> NADH + Pyruvate + H+ in the cytosol. (R)-Lactate:NAD+ oxidoreductase (EC 1.1.1.28), encoded by LEGAS_RS00535 and LEGAS_RS07040 and dld and LEGAS_RS00260 and LEGAS_RS01625.
- 2 Cytochrome c3+ + L-Lactate <-> Pyruvate + 2 H+ + 2 Cytochrome c2+ in the cytosol. (S)-Lactate:ferricytochrome-c 2-oxidoreductase (EC 1.1.2.3), encoded by LEGAS_RS09165.
- Phosphate + Oxaloacetate + H+ <-> H2O + CO2 + Phosphoenolpyruvate in the cytosol. phosphate:oxaloacetate carboxy-lyase (adding phosphate;phosphoenolpyruvate-forming) (EC 4.1.1.31), encoded by ppcA.
- NAD + L-Malate -> NADH + CO2 + Pyruvate in the cytosol. (S)-malate:NAD+ oxidoreductase (decarboxylating) (EC 1.1.1.38, 1.1.1.39), encoded by LEGAS_RS04685.
- NADP + L-Malate -> NADPH + CO2 + Pyruvate in the cytosol. (S)-Malate:NADP+ oxidoreductase(oxaloacetate-decarboxylating) (EC 1.1.1.40), encoded by LEGAS_RS01030.

Subsystem: Pyruvate metabolism